Protein glycosylation in Mycolicibacterium hodleri

Class: Protein modification. Proteins placed by automatic annotation (unreviewed entries).

Other members. Genes: EAH80_07000 (A0A502EEJ1), D8S82_23230 (A0A544VVU2)
